A KEGG organism pathway
Organism: Oncorhynchus mykiss (rainbow trout) (Eukaryotes > Animals > Fishes > other Teleostei)
The steps and any description are KEGG's general ones. This genome's genes are matched to them by orthology.

Reaction sequence 1:
1. Glycine => 5-Aminolevulinate. Succinyl-CoA + Glycine <=> 5-Aminolevulinate + CoA + CO2 (R00830, EC 2.3.1.37). Catalysed by 5-aminolevulinate synthase: 110492405, 110494837, 110528663, alas2 (110532218).
2. 5-Aminolevulinate => Porphobilinogen. 2 5-Aminolevulinate <=> Porphobilinogen + 2 H2O (R00036, EC 4.2.1.24). Catalysed by porphobilinogen synthase: 110509774, alad (110523566).
3. Porphobilinogen => Hydroxymethylbilane. 4 Porphobilinogen + H2O <=> Hydroxymethylbilane + 4 Ammonia (R00084, EC 2.5.1.61). Catalysed by hydroxymethylbilane synthase: hmbsb (110503548), 110507390, hmbsa (110534248).
4. Hydroxymethylbilane => Uroporphyrinogen III. Hydroxymethylbilane <=> Uroporphyrinogen III + H2O (R03165, EC 4.2.1.75). Catalysed by uroporphyrinogen-III synthase: uros (110515215), 110515885.
5. Uroporphyrinogen III => Coproporphyrinogen III. Uroporphyrinogen III <=> Coproporphyrinogen III + 4 CO2 (R03197, EC 4.1.1.37). Catalysed by uroporphyrinogen decarboxylase: 110508716, 110530331.
6. Coproporphyrinogen III => Protoporphyrinogen IX. Coproporphyrinogen III + Oxygen <=> Protoporphyrinogen IX + 2 CO2 + 2 H2O (R03220, EC 1.3.3.3). Catalysed by coproporphyrinogen III oxidase: 110524036, cpox (110534779).
7. Protoporphyrinogen IX => Protoporphyrin. Protoporphyrinogen IX + 3 Oxygen <=> Protoporphyrin + 3 Hydrogen peroxide (R03222, EC 1.3.3.4). Catalysed by protoporphyrinogen/coproporphyrinogen III oxidase: ppox (110512261), 110538776.
8. Protoporphyrin => Heme. Protoporphyrin + Fe2+ <=> Heme + 2 H+ (R00310, EC 4.98.1.1). Catalysed by protoporphyrin/coproporphyrin ferrochelatase: fech (110523120).

Reaction sequence 2 (genes listed for only part of it):
1. L-Glutamyl-tRNA(Glu) => (S)-4-Amino-5-oxopentanoate. Reaction R04109. No gene is listed for this step.
2. (S)-4-Amino-5-oxopentanoate => 5-Aminolevulinate. Reaction R02272. No gene is listed for this step.
3. 5-Aminolevulinate => Porphobilinogen. Reaction R00036 (110509774, alad), as in step 2 of reaction sequence 1.
4. Porphobilinogen => Hydroxymethylbilane. Reaction R00084 (hmbsb, 110507390, hmbsa), as in step 3 of reaction sequence 1.
5. Hydroxymethylbilane => Uroporphyrinogen III. Reaction R03165 (uros, 110515885), as in step 4 of reaction sequence 1.
6. Uroporphyrinogen III => Coproporphyrinogen III. Reaction R03197 (110508716, 110530331), as in step 5 of reaction sequence 1.
7. Coproporphyrinogen III => Coproporphyrin III. Coproporphyrinogen III + 3 Oxygen <=> Coproporphyrin III + 3 Hydrogen peroxide (R04178, EC 1.3.3.15). Catalysed by protoporphyrinogen/coproporphyrinogen III oxidase: ppox, 110538776.
8. Coproporphyrin III => Fe-coproporphyrin III. Fe-coproporphyrin III + 2 H+ <=> Coproporphyrin III + Fe2+ (R11329, EC 4.99.1.9). Catalysed by protoporphyrin/coproporphyrin ferrochelatase: fech.
9. Fe-coproporphyrin III => Heme. Reaction R11522. No gene is listed for this step.

Further reactions:
  L-Glutamate => L-Glutamyl-tRNA(Glu). tRNA(Glu) + L-Glutamate + ATP <=> L-Glutamyl-tRNA(Glu) + Diphosphate + AMP (R05578, EC 6.1.1.17). Catalysed by glutamyl-tRNA synthetase: 110513275, ears2 (110514041); bifunctional glutamyl/prolyl-tRNA synthetase: eprs1 (110505247), 110506264.
  Cob(II)yrinate a,c diamide => Adenosyl cobyrinate a,c diamide. 2 ATP + 2 Cob(II)yrinate a,c diamide + [Reduced NADPH---hemoprotein reductase] <=> 2 Triphosphate + 2 Adenosyl cobyrinate a,c diamide + [Oxidized NADPH---hemoprotein reductase] (R12184, EC 2.5.1.17). Catalysed by cob(I)alamin adenosyltransferase: mmab (110535762).
  Cob(I)yrinate a,c diamide => Adenosyl cobyrinate a,c diamide. Cob(I)yrinate a,c diamide + ATP <=> Adenosyl cobyrinate a,c diamide + Triphosphate (R05220, EC 2.5.1.17). Catalysed by cob(I)alamin adenosyltransferase: mmab.
  Uroporphyrinogen I => Coproporphyrinogen I. Uroporphyrinogen I <=> Coproporphyrinogen I + 4 CO2 (R04972, EC 4.1.1.37). Catalysed by uroporphyrinogen decarboxylase: 110508716, 110530331.
  Heme <=> Biliverdin + Fe2+. Heme + 3 [Reduced NADPH---hemoprotein reductase] + 3 Oxygen <=> Biliverdin + CO + Fe2+ + 3 [Oxidized NADPH---hemoprotein reductase] + 3 H2O (R00311, EC 1.14.14.18). Catalysed by heme oxygenase 1: 110485518, hmox1a (110486536), 118936555; heme oxygenase 2: hmox2b (110487001), 110512532.
  Fe2+ => Fe3+. Oxygen + 4 Fe2+ + 4 H+ <=> 4 Fe3+ + 2 H2O (R00078, EC 1.16.3.1). Catalysed by ferritin heavy chain: 100136293, 100136294, 100136295, frih (100301692), zgc:56095 (110491654), fth1b (110501270), 110506658, 110515900, 110537940, 110537941, 110537942, 110537944, 110537946, 110537947, 110537949, 110537950, 110537952, 110537954, 110538929, 118936276, 118936428, 118936485, 118937699, 118937700, 118937701, 118937703; ceruloplasmin: cp (110524827); hephaestin: hephl1b (110517634); frataxin: fxn (110536404).
  Biliverdin => Bilirubin. Bilirubin + NAD+ <=> Biliverdin + NADH + H+ (R02391, EC 1.3.1.24). Catalysed by biliverdin reductase: 110508670, blvra (110530384); biliverdin reductase / flavin reductase: 110503591, 110507468.
  Bilirubin => Bilirubin beta-diglucuronide. 2 UDP-glucuronate + Bilirubin <=> 2 UDP + Bilirubin beta-diglucuronide (R02389, EC 2.4.1.17). Catalysed by glucuronosyltransferase: 110489961, 110491705, 110492036, 110492262, 110500630, 110500636, 110500688, 110501343, 110501489, 110502045, 110506462, 110506463, 110506464, 110509173, ugt5g2 (110509371), 110525429, 110525460, 110525461, 110526346, 110526348, ugt5g1 (110531670), 110533254, 110533255, 110535845, 110536871, 110537351, 118936302, 118943577.
  Bilirubin beta-diglucuronide => D-Urobilinogen. Bilirubin beta-diglucuronide + 2 H2O + 3 Reduced acceptor <=> D-Urobilinogen + 2 D-Glucuronate + 3 Acceptor (R04979, EC 3.2.1.31). Catalysed by beta-glucuronidase: gusb (110533291), 110537844.
  Biliverdin => Bilirubin. Bilirubin + NADP+ <=> Biliverdin + NADPH + H+ (R02393, EC 1.3.1.24). Catalysed by biliverdin reductase: 110508670, blvra; biliverdin reductase / flavin reductase: 110503591, 110507468.
  Heme => Cytochrome c. Cytochrome c <=> Apocytochrome c + Heme (R02480, EC 4.4.1.17). Catalysed by cytochrome c heme-lyase: 110508846, hccsb (110535493).
  Heme => Heme O. Heme + H2O + trans,trans-Farnesyl diphosphate <=> Heme O + Diphosphate (R07411, EC 2.5.1.141). Catalysed by heme o synthase: cox10 (110499245).
  Heme O => Heme A. Heme O + H2O + 2 Acceptor <=> Heme A + 2 Reduced acceptor (R07412, EC 1.17.99.9). Catalysed by heme a synthase: cox15 (110502253).
  Cob(I)alamin => Cobamide coenzyme. ATP + Cob(I)alamin <=> Triphosphate + Cobamide coenzyme (R01492, EC 2.5.1.17). Catalysed by cob(I)alamin adenosyltransferase: mmab.
  Cobinamide => Adenosyl cobinamide. ATP + Cobinamide <=> Triphosphate + Adenosyl cobinamide (R07268, EC 2.5.1.17). Catalysed by cob(I)alamin adenosyltransferase: mmab.

Name of this pathway: Porphyrin metabolism - Oncorhynchus mykiss (rainbow trout)
KEGG pathway omy00860
Class: Metabolism > Metabolism of cofactors and vitamins

Modules complete in this genome:
  Heme biosynthesis, animals and fungi, glycine => heme (M00868)
